# FCAR
Organism: Pan troglodytes

Ligands in cell-cell communication lists:
1. CRP: listed by ConnectomeDB2025; inferred from the human pair; PMID 33790888